A KEGG organism pathway
Organism: Sphingobium amiense (Prokaryotes > Bacteria > Alphaproteobacteria > Sphingobium)
Derived from the reference map by orthology, which does not show that the pathway is active here.

## Reaction sequence 1
1. 3-Phospho-D-glycerate => 3-Phosphonooxypyruvate. 3-Phospho-D-glycerate + NAD+ <=> 3-Phosphonooxypyruvate + NADH + H+ (R01513, EC 1.1.1.95). Catalysed by D-3-phosphoglycerate dehydrogenase / 2-oxoglutarate reductase: SAMIE_1035680.
2. 3-Phosphonooxypyruvate => O-Phospho-L-serine. O-Phospho-L-serine + 2-Oxoglutarate <=> 3-Phosphonooxypyruvate + L-Glutamate (R04173, EC 2.6.1.52). Catalysed by phosphoserine aminotransferase: SAMIE_1035670.
3. O-Phospho-L-serine => L-Serine. O-Phospho-L-serine + H2O <=> L-Serine + Orthophosphate (R00582, EC 3.1.3.3). Catalysed by phosphoserine phosphatase: SAMIE_1014620.

## Further reactions
- Glycine => L-Serine. 5,10-Methylenetetrahydrofolate + Glycine + H2O <=> Tetrahydrofolate + L-Serine (R00945, EC 2.1.2.1). Catalysed by glycine hydroxymethyltransferase: SAMIE_1012400, SAMIE_1035170.
- 2-Phospho-D-glycerate <=> Phosphoenolpyruvate. 2-Phospho-D-glycerate <=> Phosphoenolpyruvate + H2O (R00658, EC 4.2.1.11). Catalysed by enolase 1/2/3: SAMIE_1014830.
- Phosphoenolpyruvate => Oxaloacetate. Orthophosphate + Oxaloacetate <=> H2O + Phosphoenolpyruvate + CO2 (R00345, EC 4.1.1.31). Catalysed by phosphoenolpyruvate carboxylase: SAMIE_1026210.
- Oxaloacetate => (S)-Malate. (S)-Malate + NAD+ <=> Oxaloacetate + NADH + H+ (R00342, EC 1.1.1.37). Catalysed by malate dehydrogenase: SAMIE_1003580.
- Acetate <=> Acetyl phosphate. ATP + Acetate <=> ADP + Acetyl phosphate (R00315, EC 2.7.2.1). Catalysed by acetate kinase: SAMIE_1001370, SAMIE_1011740, SAMIE_3001040.
- Acetyl phosphate <=> Acetyl-CoA. Acetyl-CoA + Orthophosphate <=> CoA + Acetyl phosphate (R00230, EC 2.3.1.8). Catalysed by phosphate acetyltransferase: SAMIE_1001380, SAMIE_1011750, SAMIE_3001050.
- Acetate <=> Acetyl-CoA. ATP + Acetate + CoA <=> AMP + Diphosphate + Acetyl-CoA (R00235, EC 6.2.1.1). Catalysed by acetyl-CoA synthetase: SAMIE_1026420.
- (2R)-3-Sulfolactate => 3-Sulfopyruvate. (2R)-3-Sulfolactate + NAD+ <=> 3-Sulfopyruvate + NADH + H+ (R07136, EC 1.1.1.37). Catalysed by malate dehydrogenase: SAMIE_1003580.
- Glycerone phosphate <=> D-Fructose 1,6-bisphosphate. D-Fructose 1,6-bisphosphate <=> Glycerone phosphate + D-Glyceraldehyde 3-phosphate (R01068, EC 4.1.2.13). Catalysed by fructose-bisphosphate aldolase, class I: SAMIE_1008580.
- D-Fructose 1,6-bisphosphate => D-Fructose 6-phosphate. D-Fructose 1,6-bisphosphate + H2O <=> D-Fructose 6-phosphate + Orthophosphate (R00762, EC 3.1.3.11). Catalysed by fructose-1,6-bisphosphatase I: SAMIE_1009400; fructose-1,6-bisphosphatase II / sedoheptulose-1,7-bisphosphatase: SAMIE_1025690.
- D-Fructose 6-phosphate => D-Fructose 1,6-bisphosphate. ATP + D-Fructose 6-phosphate <=> ADP + D-Fructose 1,6-bisphosphate (R00756, EC 2.7.1.11). Catalysed by 6-phosphofructokinase 2: SAMIE_1011210.
- L-Serine => 5,10-Methylenetetrahydromethanopterin. L-Serine + 5,6,7,8-Tetrahydromethanopterin <=> 5,10-Methylenetetrahydromethanopterin + Glycine + H2O (R09099, EC 2.1.2.1). Catalysed by glycine hydroxymethyltransferase: SAMIE_1012400, SAMIE_1035170.
- 2-Phospho-D-glycerate <=> 3-Phospho-D-glycerate (R01518, EC 5.4.2.11). Catalysed by 2,3-bisphosphoglycerate-dependent phosphoglycerate mutase: SAMIE_1005670; 2,3-bisphosphoglycerate-dependent phosphoglycerate mutase: SAMIE_1000590, SAMIE_2000290, SAMIE_5000280, SAMIE_6000160.
- Formate => CO2. Formate + NAD+ <=> H+ + CO2 + NADH (R00519, EC 1.17.1.9). Catalysed by formate dehydrogenase major subunit: SAMIE_1000370; formate dehydrogenase iron-sulfur subunit: SAMIE_1000360; formate dehydrogenase subunit gamma: SAMIE_1000350.
- Pyruvate => Phosphoenolpyruvate. ATP + Pyruvate + H2O <=> AMP + Phosphoenolpyruvate + Orthophosphate (R00199, EC 2.7.9.2). Catalysed by pyruvate, water dikinase: SAMIE_1011020.
- S-(Hydroxymethyl)glutathione => S-Formylglutathione. S-(Hydroxymethyl)glutathione + NAD+ <=> S-Formylglutathione + NADH + H+ (R06983, EC 1.1.1.284). Catalysed by S-(hydroxymethyl)glutathione dehydrogenase / alcohol dehydrogenase: SAMIE_1000380, SAMIE_2000240.
- S-Formylglutathione => Formate. S-Formylglutathione + H2O <=> Formate + Glutathione (R00527, EC 3.1.2.12). Catalysed by S-formylglutathione hydrolase: SAMIE_1000390.

This pathway is Methane metabolism - Sphingobium amiense.
KEGG pathway sami00680
Class: Metabolism > Energy metabolism

Methane is metabolized principally by methanotrophs and methanogens in the global carbon cycle. Methanotrophs consume methane as the only source of carbon, while methanogens produce methane as a metabolic byproduct. Methylotrophs, which are microorganisms that can obtain energy for growth by oxidizing one-carbon compounds, such as methanol and methane, are situated between methanotrophs and methanogens. Methanogens can obtain energy for growth by converting a limited number of substrates to methane under anaerobic conditions. Three types of methanogenic pathways are known: CO2 to methane, methanol to methane, and acetate to methane. Methanogens use 2-mercaptoethanesulfonate (CoM; coenzyme M) as the terminal methyl carrier in methanogenesis and have four enzymes for CoM biosynthesis. Coenzyme B-Coenzyme M heterodisulfide reductase (Hdr), requiring for the final reaction steps of methanogenic pathway, is divided into two types: cytoplasmic HdrABC in most methanogens and membrane-bound HdrED in Methanosarcina species. In methanotrophs and methyltrophs methane is oxidized to form formaldehyde, which is at the diverging point for further oxidation to CO2 for energy source and assimilation for biosynthesis. There are three pathways that convert formaldehyde to C2 or C3 compounds: serine pathway, ribulose monophosphate pathway, and xylulose monophosphate pathway. The first two pathways are found in prokaryotes and the third is found in yeast. As a special case of methylotrophs, various amines can be used as carbon sources in trimethylamine metabolism.

## Modules complete in this genome
- Serine biosynthesis, glycerate-3P => serine (M00020)
